Protein homeostasis > proteolysis > cysteine-type peptidase activities > C15-class pyrrolidone-carboxylate peptidase
Chenopodium quinoa, MapMan bin assignment (PLAZA 5.0)

Identifier: 19.4.1.4
Parent bin: Protein homeostasis > proteolysis > cysteine-type peptidase activities

Genes assigned to this bin (4):
LOC110694183, LOC110701215, LOC110708890, LOC110736543
